One subsystem of AGORA2 Bifidobacterium bifidum ERR1022335, a genome-scale metabolic model of Bifidobacterium bifidum ERR1022335, version 2.01: 13 reactions and 8 genes.

1. 1-deoxy-D-xylulose 5-phosphate synthase, EC 4.1.3.37
   Glyceraldehyde 3-phosphate + H+ + Pyruvate -> CO2 + 1-deoxy-D-xylulose 5-phosphate  (cytosol)
   Genes: ERR1022335.contigs.RAST.CDS.966

2. 1-deoxy-D-xylulose reductoisomerase, reversible, EC 1.1.1.267
   1-deoxy-D-xylulose 5-phosphate + H+ + NADPH <-> 2-C-methyl-D-erythritol 4-phosphate + NADP+  (cytosol)
   Genes: ERR1022335.contigs.RAST.CDS.1563

3. 2-C-methyl-D-erythritol 4-phosphate cytidylyltransferase, EC 2.7.7.60
   2-C-methyl-D-erythritol 4-phosphate + CTP + H+ -> 4-(cytidine 5-diphospho)-2-C-methyl-D-erythritol + Diphosphate  (cytosol)
   Genes: ERR1022335.contigs.RAST.CDS.932 or ERR1022335.contigs.RAST.CDS.1347

4. 4-(cytidine 5-diphospho)-2-C-methyl-D-erythritol kinase, EC 2.7.1.148
   4-(cytidine 5-diphospho)-2-C-methyl-D-erythritol + ATP -> 2-phospho-4-(cytidine 5-diphospho)-2-C-methyl-D-erythritol + ADP + H+  (cytosol)
   Genes: ERR1022335.contigs.RAST.CDS.1087

5. 2-C-methyl-D-erythritol 2,4-cyclodiphosphate synthase, EC 4.6.1.12
   2-phospho-4-(cytidine 5-diphospho)-2-C-methyl-D-erythritol -> 2-C-methyl-D-erythritol 2,4-cyclodiphosphate + CMP  (cytosol)
   Genes: ERR1022335.contigs.RAST.CDS.430

6. 2C-methyl-D-erythritol 2,4 cyclodiphosphate dehydratase, EC 1.17.7.1
   2-C-methyl-D-erythritol 2,4-cyclodiphosphate + NADH -> 1-hydroxy-2-methyl-2-(E)-butenyl 4-diphosphate + H2O + NAD+  (cytosol)
   Genes: ERR1022335.contigs.RAST.CDS.1562

7. 1-hydroxy-2-methyl-2-(E)-butenyl 4-diphosphate reductase (dmpp), EC 1.17.1.2
   1-hydroxy-2-methyl-2-(E)-butenyl 4-diphosphate + H+ + NADH -> Dimethylallyl diphosphate + H2O + NAD+  (cytosol)
   Genes: ERR1022335.contigs.RAST.CDS.1478

8. 4-hydroxy-3-methylbut-2-enyl diphosphate reductase (NADP), reversible, EC 1.17.1.2
   1-hydroxy-2-methyl-2-(E)-butenyl 4-diphosphate + H+ + NADPH <-> Dimethylallyl diphosphate + H2O + NADP+  (cytosol)
   Genes: ERR1022335.contigs.RAST.CDS.1478

9. 1-hydroxy-2-methyl-2-(E)-butenyl 4-diphosphate reductase (ipdp), EC 1.17.1.2
   1-hydroxy-2-methyl-2-(E)-butenyl 4-diphosphate + H+ + NADH -> H2O + Isopentenyl diphosphate + NAD+  (cytosol)
   Genes: ERR1022335.contigs.RAST.CDS.1478

10. all-trans-Heptaprenyltransferase, EC 2.5.1.90
   all-trans-Heptaprenyl diphosphate + Isopentenyl diphosphate -> all-trans-Octaprenyl diphosphate + Diphosphate  (cytosol)

11. trans-hexaprenyltranstransferase, EC 2.5.1.30
   all-trans-Hexaprenyl diphosphate + Isopentenyl diphosphate -> all-trans-Heptaprenyl diphosphate + Diphosphate  (cytosol)

12. Hexaprenyl-pyrophosphate-synthase, EC 2.5.1.83
   Farnesyl diphosphate + 3 Isopentenyl diphosphate -> all-trans-Hexaprenyl diphosphate + 3 Diphosphate  (cytosol)

13. isopentenyl-diphosphateNAD(P)+ oxidoreductase, EC 1.17.1.2
   1-hydroxy-2-methyl-2-(E)-butenyl 4-diphosphate + H+ + NADPH -> H2O + Isopentenyl diphosphate + NADP+  (cytosol)
   Genes: ERR1022335.contigs.RAST.CDS.1478

Subsystem: Terpenoid backbone biosynthesis